Gut microbiome atlas model msp_0969: Porphyrin and chlorophyll metabolism
Organism: Olsenella provencensis (metagenomic species pangenome msp_0969)
9 reactions.
The model file names no subsystems; reactions are grouped by the subsystem or pathway that their identifiers have in BiGG, VMH, KEGG or MetaCyc, so a group may be only a fragment of its pathway.

1. 5-Aminolevulinate hydro-lyase(adding 5-aminolevulinate and (rxn00029), EC 4.2.1.24
   2 5-Aminolevulinate => 2 H2O + H+ + Porphobilinogen  (cytosol)

2. Porphobilinogen ammonia-lyase (polymerizing) (rxn00060), EC 2.5.1.61, 4.3.1.8
   H2O + 4 Porphobilinogen => 4 NH3 + Hydroxymethylbilane  (cytosol)

3. Hydroxymethylbilane hydro-lyase(cyclizing) (rxn02264), EC 4.2.1.75
   Hydroxymethylbilane <=> H2O + UroporphyrinogenIII  (cytosol)

4. S-Adenosyl-L-methionine:uroporphyrin-III C-methyltransferase (rxn02287), EC 2.1.1.107
   2 S-Adenosyl-L-methionine + UroporphyrinogenIII <=> 2 S-Adenosyl-homocysteine + 2 H+ + Precorrin 2  (cytosol)

5. Uroporphyrinogen-III carboxy-lyase (rxn02288), EC 4.1.1.37
   4 H+ + UroporphyrinogenIII <=> 4 CO2 + CoproporphyrinogenIII  (cytosol)

6. Protoporphyrin ferro-lyase (rxn00224), EC 4.99.1.1
   Protoporphyrin + Fe2+ => Heme + 2 H+  (cytosol)

7. Mg-protoporphyrin IX magnesium-lyase (rxn02733), EC 6.6.1.1
   H2O + ATP + Mg + Protoporphyrin <=> ADP + Phosphate + 3 H+ + Mg-protoporphyrin IX  (cytosol)

8. Uroporphyrinogen I carboxy-lyase (rxn03384), EC 4.1.1.37
   4 H+ + UroporphyrinogenI <=> 4 CO2 + CoproporphyrinogenI  (cytosol)

9. L-Glutamate:tRNA(Glu) ligase (AMP-forming) (rxn06937), EC 6.1.1.17, 6.1.1.24
   ATP + L-Glutamate + H+ + tRNA-Glu => PPi + AMP + L-Glutamyl-tRNA-Glu  (cytosol)